RNA processing > mRNA silencing > transacting siRNA pathway > ssRNA polymerase (RDR6)
Lotus japonicus, MapMan bin assignment (MapMan store resource 543)

Identifier: 16.5.1.1
Parent bin: RNA processing > mRNA silencing > transacting siRNA pathway

Genes assigned to this bin (1):
- lotjagi1g1v0384200
